A KEGG organism pathway
Organism: Cloacibacillus porcorum (Prokaryotes > Bacteria > Synergistota > Cloacibacillus)
The steps and any description are KEGG's general ones. This genome's genes are matched to them by orthology.

[Reactions]
L-Aspartate => 4-Phospho-L-aspartate. ATP + L-Aspartate <=> ADP + 4-Phospho-L-aspartate (R00480, EC 2.7.2.4). Catalysed by aspartate kinase: BED41_07035.
Pyruvate + L-Aspartate 4-semialdehyde => (2S,4S)-4-Hydroxy-2,3,4,5-tetrahydrodipicolinate. L-Aspartate 4-semialdehyde + Pyruvate <=> (2S,4S)-4-Hydroxy-2,3,4,5-tetrahydrodipicolinate + H2O (R10147, EC 4.3.3.7). Catalysed by 4-hydroxy-tetrahydrodipicolinate synthase: BED41_00355.
(2S,4S)-4-Hydroxy-2,3,4,5-tetrahydrodipicolinate => 2,3,4,5-Tetrahydrodipicolinate. 2,3,4,5-Tetrahydrodipicolinate + NAD+ + H2O <=> (2S,4S)-4-Hydroxy-2,3,4,5-tetrahydrodipicolinate + NADH + H+ (R04198, EC 1.17.1.8). Catalysed by 4-hydroxy-tetrahydrodipicolinate reductase: BED41_02860.
(2S,4S)-4-Hydroxy-2,3,4,5-tetrahydrodipicolinate => 2,3,4,5-Tetrahydrodipicolinate. 2,3,4,5-Tetrahydrodipicolinate + NADP+ + H2O <=> (2S,4S)-4-Hydroxy-2,3,4,5-tetrahydrodipicolinate + NADPH + H+ (R04199, EC 1.17.1.8). Catalysed by 4-hydroxy-tetrahydrodipicolinate reductase: BED41_02860.

[Other genes on the map]
BED41_07040: aspartate-semialdehyde dehydrogenase [K00133; EC 1.2.1.11]

This pathway is Monobactam biosynthesis - Cloacibacillus porcorum.
KEGG pathway cpor00261
Class: Metabolism > Biosynthesis of other secondary metabolites
